RNA processing > pre-mRNA splicing > U12-type-intron-specific minor spliceosome
Eucalyptus grandis, MapMan bin assignment (PLAZA 5.0)

Identifier: 16.2.4
Parent bin: RNA processing > pre-mRNA splicing
Child terms with annotated genes: RNA processing > pre-mRNA splicing > U12-type-intron-specific minor spliceosome > U11 small nuclear ribonucleoprotein particle (snRNP) (7); RNA processing > pre-mRNA splicing > U12-type-intron-specific minor spliceosome > U11/U12 small nuclear ribonucleoprotein particle (snRNP) (4); RNA processing > pre-mRNA splicing > U12-type-intron-specific minor spliceosome > splicing factor (RGH3) (1); RNA processing > pre-mRNA splicing > U12-type-intron-specific minor spliceosome > splicing factor (RBM48) (2)

RNA processing > pre-mRNA splicing > U12-type-intron-specific minor spliceosome > U11 small nuclear ribonucleoprotein particle (snRNP) (7):
- LOC104456263 (U11/U12 small nuclear ribonucleoprotein 35 kDa protein)
- LOC104429508 (U11/U12 small nuclear ribonucleoprotein 35 kDa protein)
- LOC104415324 (U11/U12 small nuclear ribonucleoprotein 48 kDa protein)
- LOC104421770 (U11/U12 small nuclear ribonucleoprotein 59 kDa protein)
- LOC104456264 (U11/U12 small nuclear ribonucleoprotein 35 kDa protein)
- LOC104456265 (U11/U12 small nuclear ribonucleoprotein 35 kDa protein)
- Eucgr.H00411

RNA processing > pre-mRNA splicing > U12-type-intron-specific minor spliceosome > U11/U12 small nuclear ribonucleoprotein particle (snRNP) (4):
LOC104431204, LOC104442648, LOC104450432, LOC104454247

RNA processing > pre-mRNA splicing > U12-type-intron-specific minor spliceosome > splicing factor (RGH3) (1):
- LOC104452466 (zinc finger CCCH domain-containing protein 5)

RNA processing > pre-mRNA splicing > U12-type-intron-specific minor spliceosome > splicing factor (RBM48) (2):
Eucgr.D00612, LOC104426872
